# Lysine biosynthesis - Methylomonas rapida
KEGG pathway mrp00300
Organism: Methylomonas rapida (Prokaryotes > Bacteria > other Gammaproteobacteria > Methylomonas)
Derived from the reference map by orthology, which does not show that the pathway is active here.
Only part of this genome's gene assignments is listed here.
Class: Metabolism > Amino acid metabolism

Lysine biosynthesis, succinyl-DAP pathway, aspartate => lysine (module M00016, complete in this genome):
1. L-Aspartate => 4-Phospho-L-aspartate. ATP + L-Aspartate <=> ADP + 4-Phospho-L-aspartate (R00480, EC 2.7.2.4). Catalysed by aspartate kinase: NM686_017700.
2. 4-Phospho-L-aspartate => L-Aspartate 4-semialdehyde. L-Aspartate 4-semialdehyde + Orthophosphate + NADP+ <=> 4-Phospho-L-aspartate + NADPH + H+ (R02291, EC 1.2.1.11). Catalysed by aspartate-semialdehyde dehydrogenase: NM686_018850.
3. L-Aspartate 4-semialdehyde => (2S,4S)-4-Hydroxy-2,3,4,5-tetrahydrodipicolinate. L-Aspartate 4-semialdehyde + Pyruvate <=> (2S,4S)-4-Hydroxy-2,3,4,5-tetrahydrodipicolinate + H2O (R10147, EC 4.3.3.7). Catalysed by 4-hydroxy-tetrahydrodipicolinate synthase: dapA (NM686_011150).
4. (2S,4S)-4-Hydroxy-2,3,4,5-tetrahydrodipicolinate => 2,3,4,5-Tetrahydrodipicolinate. 2,3,4,5-Tetrahydrodipicolinate + NAD+ + H2O <=> (2S,4S)-4-Hydroxy-2,3,4,5-tetrahydrodipicolinate + NADH + H+ (R04198, EC 1.17.1.8). Catalysed by 4-hydroxy-tetrahydrodipicolinate reductase: dapB (NM686_004955). Alternatively: 2,3,4,5-Tetrahydrodipicolinate + NADP+ + H2O <=> (2S,4S)-4-Hydroxy-2,3,4,5-tetrahydrodipicolinate + NADPH + H+ (R04199, EC 1.17.1.8). Catalysed by 4-hydroxy-tetrahydrodipicolinate reductase: dapB.
5. 2,3,4,5-Tetrahydrodipicolinate => N-Succinyl-2-L-amino-6-oxoheptanedioate. Succinyl-CoA + 2,3,4,5-Tetrahydrodipicolinate + H2O <=> CoA + N-Succinyl-2-L-amino-6-oxoheptanedioate (R04365, EC 2.3.1.117). Catalysed by 2,3,4,5-tetrahydropyridine-2,6-dicarboxylate N-succinyltransferase: dapD (NM686_019100).
6. N-Succinyl-2-L-amino-6-oxoheptanedioate <=> N-Succinyl-LL-2,6-diaminoheptanedioate. N-Succinyl-LL-2,6-diaminoheptanedioate + 2-Oxoglutarate <=> N-Succinyl-2-L-amino-6-oxoheptanedioate + L-Glutamate (R04475, EC 2.6.1.17). Catalysed by acetylornithine/N-succinyldiaminopimelate aminotransferase: NM686_007720; N-succinyldiaminopimelate aminotransferase: dapC (NM686_019095).
7. N-Succinyl-LL-2,6-diaminoheptanedioate => LL-2,6-Diaminoheptanedioate. N-Succinyl-LL-2,6-diaminoheptanedioate + H2O <=> Succinate + LL-2,6-Diaminoheptanedioate (R02734, EC 3.5.1.18). Catalysed by succinyl-diaminopimelate desuccinylase: dapE (NM686_017215).
8. LL-2,6-Diaminoheptanedioate <=> meso-2,6-Diaminoheptanedioate (R02735, EC 5.1.1.7). Catalysed by diaminopimelate epimerase: dapF (NM686_020310).
9. meso-2,6-Diaminoheptanedioate => L-Lysine. meso-2,6-Diaminoheptanedioate <=> L-Lysine + CO2 (R00451, EC 4.1.1.20). Catalysed by diaminopimelate decarboxylase: lysA (NM686_020315).

Further reactions:
UDP-N-acetylmuramoyl-L-alanyl-gamma-D-glutamyl-meso-2,6-diaminopimelate => UDP-N-acetylmuramoyl-L-alanyl-D-glutamyl-6-carboxy-L-lysyl-D-alanyl-D-alanine. ATP + UDP-N-acetylmuramoyl-L-alanyl-gamma-D-glutamyl-meso-2,6-diaminopimelate + D-Alanyl-D-alanine <=> ADP + Orthophosphate + UDP-N-acetylmuramoyl-L-alanyl-D-glutamyl-6-carboxy-L-lysyl-D-alanyl-D-alanine (R04617, EC 6.3.2.10). Catalysed by UDP-N-acetylmuramoyl-tripeptide--D-alanyl-D-alanine ligase: NM686_001550.
L-Homoserine <=> L-Aspartate 4-semialdehyde. L-Homoserine + NAD+ <=> L-Aspartate 4-semialdehyde + NADH + H+ (R01773, EC 1.1.1.3). Catalysed by homoserine dehydrogenase: NM686_011120.
L-Homoserine <=> L-Aspartate 4-semialdehyde. L-Homoserine + NADP+ <=> L-Aspartate 4-semialdehyde + NADPH + H+ (R01775, EC 1.1.1.3). Catalysed by homoserine dehydrogenase: NM686_011120.

Modules complete in this genome:
Lysine biosynthesis, succinyl-DAP pathway, aspartate => lysine (M00016)
